MapMan bin: Nutrient uptake > nitrogen assimilation > nitrate uptake system
Species: Avicennia marina
Database: MapMan bin assignment (PLAZA 5.0)
Identifier: 25.1.2
Parent bin: Nutrient uptake > nitrogen assimilation
Child terms with annotated genes: Nutrient uptake > nitrogen assimilation > nitrate uptake system > nitrate transceptor (NRT1.1) (3); Nutrient uptake > nitrogen assimilation > nitrate uptake system > signalling factor (NRG2) (3); Nutrient uptake > nitrogen assimilation > nitrate uptake system > transcriptional repressor (NIGT) (4); Nutrient uptake > nitrogen assimilation > nitrate uptake system > nitrate-CPK-NLP signalling network (3); Nutrient uptake > nitrogen assimilation > nitrate uptake system > nitrate transporter (NRT2) (2); Nutrient uptake > nitrogen assimilation > nitrate uptake system > regulatory factor (NRT3) (1)

Nutrient uptake > nitrogen assimilation > nitrate uptake system > nitrate transceptor (NRT1.1) (3):
MSTRG.1942 MSTRG.25533 MSTRG.12079

Nutrient uptake > nitrogen assimilation > nitrate uptake system > signalling factor (NRG2) (3):
- MSTRG.17127
- MSTRG.20692
- MSTRG.4930

Nutrient uptake > nitrogen assimilation > nitrate uptake system > transcriptional repressor (NIGT) (4):
- MSTRG.13507
- MSTRG.2256
- MSTRG.7683
- MSTRG.819

Nutrient uptake > nitrogen assimilation > nitrate uptake system > nitrate-CPK-NLP signalling network (3):
MSTRG.13735, MSTRG.23060, MSTRG.4401

Nutrient uptake > nitrogen assimilation > nitrate uptake system > nitrate transporter (NRT2) (2):
- MSTRG.579
- MSTRG.2410

Nutrient uptake > nitrogen assimilation > nitrate uptake system > regulatory factor (NRT3) (1):
- MSTRG.4349
